Organism: Lepisosteus oculatus. Proteins placed by automatic annotation (unreviewed entries).

Member: aminocarboxymuconate-semialdehyde decarboxylase (EC 4.1.1.45). Genes: ENSLOCG00000001787.1 (W5M120)
  (2Z,4Z)-2-amino-3-carboxymuconate 6-semialdehyde + H(+) = 2-aminomuconate 6-semialdehyde + CO2 [RHEA:16557]

Pathway: quinolate metabolism (secondary metabolite metabolism) in Lepisosteus oculatus.
